MapMan bin: Vesicle trafficking > endocytic trafficking > Retromer-mediated protein recycling > Retromer complex > component VPS26
Species: Cucumis sativus L.
Database: MapMan bin assignment (PLAZA 5.0)
Identifier: 22.4.2.1.3
Parent bin: Vesicle trafficking > endocytic trafficking > Retromer-mediated protein recycling > Retromer complex

Genes assigned to this bin (1):
- CsaV3_4G031000
